Selenocysteinyl-tRNA(Sec) biosynthesis in Orrella dioscoreae

Class: Aminoacyl-tRNA biosynthesis. Proteins placed by automatic annotation (unreviewed entries).

Sub-pathway: L-seryl-tRNA(Sec) from L-serine and tRNA(Sec)
Step 1 of 1: serine--tRNA ligase (EC 6.1.1.11). Genes: serS (ODI_R1155, A0A1C3JYX5)
  tRNA(Ser) + L-serine + ATP = L-seryl-tRNA(Ser) + AMP + diphosphate + H(+) [RHEA:12292]
  tRNA(Sec) + L-serine + ATP = L-seryl-tRNA(Sec) + AMP + diphosphate + H(+) [RHEA:42580]
